Organism: Rhodocyclus tenuis. Proteins placed by automatic annotation (unreviewed entries).

Sub-pathway: malonyl-CoA from acetyl-CoA
Step 1 of 1: biotin carboxylase (EC 6.3.4.14). Genes: GGD90_000648 (A0A840G4M9)
  N(6)-biotinyl-L-lysyl-[protein] + hydrogencarbonate + ATP = N(6)-carboxybiotinyl-L-lysyl-[protein] + ADP + phosphate + H(+) [RHEA:13501]
Step 1 of 1: acetyl-CoA carboxytransferase (EC 2.1.3.15). Genes: accD (GGD90_002512, A0A840G9H9), accA (GGD90_002034, A0A840G9T4)
  N(6)-carboxybiotinyl-L-lysyl-[protein] + acetyl-CoA = N(6)-biotinyl-L-lysyl-[protein] + malonyl-CoA [RHEA:54728]

Not placed at a step:
Member: propionyl-CoA carboxylase (EC 6.4.1.3). Genes: GGD90_000760 (A0A840G1V2)
  propanoyl-CoA + hydrogencarbonate + ATP = (S)-methylmalonyl-CoA + ADP + phosphate + H(+) [RHEA:23720]

Pathway: malonyl-CoA biosynthesis (lipid metabolism) in Rhodocyclus tenuis.
